Organism: Ferrimicrobium acidiphilum DSM 19497. Proteins placed by automatic annotation (unreviewed entries).

Sub-pathway: dimethylallyl diphosphate from (2E)-4-hydroxy-3-methylbutenyl diphosphate
Step 1 of 1: 4-hydroxy-3-methylbut-2-enyl diphosphate reductase (EC 1.17.7.4). Genes: ispH (FEAC_22140, A0A0D8FRX4)
  dimethylallyl diphosphate + 2 oxidized [2Fe-2S]-[ferredoxin] + H2O = (2E)-4-hydroxy-3-methylbut-2-enyl diphosphate + 2 reduced [2Fe-2S]-[ferredoxin] + 2 H(+) [RHEA:24825]
  isopentenyl diphosphate + 2 oxidized [2Fe-2S]-[ferredoxin] + H2O = (2E)-4-hydroxy-3-methylbut-2-enyl diphosphate + 2 reduced [2Fe-2S]-[ferredoxin] + 2 H(+) [RHEA:24488]

Pathway: dimethylallyl diphosphate biosynthesis (isoprenoid biosynthesis) in Ferrimicrobium acidiphilum DSM 19497.
